O-glycan degradation in Fusobacterium periodonticum ATCC 33693
Subsystem of AGORA2 Fusobacterium periodonticum ATCC 33693, a genome-scale metabolic model of Fusobacterium periodonticum ATCC 33693, version 2.01. It holds 4 reactions and 1 gene.

reaction | equation | compartment | EC | gene rule | PMID
GD1BS: GD1b synthase | CMP-N-acetyl-beta-neuraminate(2-) + ganglioside GM1 <-> CMP + GD1b + H+ | cytosol | - | FUSPEROL_RS12240 | -
GD2S: GD2 synthase | N-Acetyl-D-galactosaminyl-1,4-beta-N-acetylneuraminyl-2,3-alpha-D- galactosyl-1,4-beta-D-glucosylceramide + CMP-N-acetyl-beta-neuraminate(2-) <-> CMP + GD2 + H+ | cytosol | - | FUSPEROL_RS12240 | -
GQ1S: GQ1 synthase | CMP-N-acetyl-beta-neuraminate(2-) + GT1a <-> CMP + GQ1 + H+ | cytosol | - | FUSPEROL_RS12240 | -
GT1BS: GT1b synthase | CMP-N-acetyl-beta-neuraminate(2-) + N-acetylneuraminosyl-D-galactosyl-N-acetyl-D-galactosaminyl-(N-acetylneuraminosyl)-D-galactosyl-D-glucosylceramide dianion <-> CMP + GT1b + H+ | cytosol | - | FUSPEROL_RS12240 | -